MapMan bin: Coenzyme metabolism > FMN/FAD biosynthesis > FMN hydrolase
Species: Dioscorea dumetorum
Database: MapMan bin assignment (PLAZA 5.0)
Identifier: 7.10.10
Parent bin: Coenzyme metabolism > FMN/FAD biosynthesis

Genes assigned to this bin (1):
- DDU739G0083
